L-methionine biosynthesis via de novo pathway in Thiohalocapsa marina

Class: Amino-acid biosynthesis. Proteins placed by automatic annotation (unreviewed entries).

Sub-pathway: L-homoserine from L-aspartate
Step 1 of 3: aspartate kinase (EC 2.7.2.4). Genes: F2Q65_01300 (A0A5M8FVR2)
  L-aspartate + ATP = 4-phospho-L-aspartate + ADP [RHEA:23776]
Step 2 of 3: aspartate-semialdehyde dehydrogenase (EC 1.2.1.11). Genes: asd (F2Q65_03715, A0A5M8FT78)
  L-aspartate 4-semialdehyde + phosphate + NADP(+) = 4-phospho-L-aspartate + NADPH + H(+) [RHEA:24284]
Step 3 of 3: homoserine dehydrogenase (EC 1.1.1.3). Genes: F2Q65_09990 (A0A5M8FJH0)
  L-homoserine + NAD(+) = L-aspartate 4-semialdehyde + NADH + H(+) [RHEA:15757]

Sub-pathway: O-succinyl-L-homoserine from L-homoserine
Step 1 of 1: homoserine O-succinyltransferase (EC 2.3.1.46). Genes: metAS (F2Q65_02750, A0A5M8FUK5)
  L-homoserine + succinyl-CoA = O-succinyl-L-homoserine + CoA [RHEA:22008]

Sub-pathway: L-homocysteine from O-succinyl-L-homoserine
Step 1 of 1. Genes: metZ (F2Q65_03770, A0A5M8FT86)
  O-succinyl-L-homoserine + hydrogen sulfide = L-homocysteine + succinate [RHEA:27826]

Sub-pathway: L-methionine from L-homocysteine (MetE route)
Step 1 of 1: 5-methyltetrahydropteroyltriglutamate--homocysteine S-methyltransferase (EC 2.1.1.14). Genes: metE (F2Q65_16325, A0A5M8FEZ2)
  5-methyltetrahydropteroyltri-L-glutamate + L-homocysteine = tetrahydropteroyltri-L-glutamate + L-methionine [RHEA:21196]

Sub-pathway: L-methionine from L-homocysteine (MetH route)
Step 1 of 1: methionine synthase (EC 2.1.1.13). Genes: metH (F2Q65_03385, A0A5M8FPW0)
  (6S)-5-methyl-5,6,7,8-tetrahydrofolate + L-homocysteine = (6S)-5,6,7,8-tetrahydrofolate + L-methionine [RHEA:11172]
